Organism: Oleomonas cavernae. Proteins placed by automatic annotation (unreviewed entries).

Sub-pathway: L-cysteine from L-serine
Step 1 of 2: serine O-acetyltransferase (EC 2.3.1.30). Genes: cysE (D3874_07515, A0A418WA47)
  L-serine + acetyl-CoA = O-acetyl-L-serine + CoA [RHEA:24560]

Pathway: L-cysteine biosynthesis (amino-acid biosynthesis) in Oleomonas cavernae.
